Organism: Humulus lupulus
Source: PlantRegMap
Method: promoter scan with the factor's binding motif, no further support

Genes with the motif in their promoter (1447):
HL.SW.v1.0.G000062, HL.SW.v1.0.G000096, HL.SW.v1.0.G000126, HL.SW.v1.0.G000157, HL.SW.v1.0.G000160, HL.SW.v1.0.G000180, HL.SW.v1.0.G000219, HL.SW.v1.0.G000231, HL.SW.v1.0.G000237, HL.SW.v1.0.G000253, HL.SW.v1.0.G000270, HL.SW.v1.0.G000283, HL.SW.v1.0.G000369, HL.SW.v1.0.G000457, HL.SW.v1.0.G000478, HL.SW.v1.0.G000515, HL.SW.v1.0.G000561, HL.SW.v1.0.G000578, HL.SW.v1.0.G000584, HL.SW.v1.0.G000587, HL.SW.v1.0.G000588, HL.SW.v1.0.G000647, HL.SW.v1.0.G000665, HL.SW.v1.0.G000667, HL.SW.v1.0.G000668,
HL.SW.v1.0.G000710, HL.SW.v1.0.G000733, HL.SW.v1.0.G000784, HL.SW.v1.0.G000795, HL.SW.v1.0.G000822, HL.SW.v1.0.G000909, HL.SW.v1.0.G000984, HL.SW.v1.0.G001004, HL.SW.v1.0.G001053, HL.SW.v1.0.G001089, HL.SW.v1.0.G001116, HL.SW.v1.0.G001140, HL.SW.v1.0.G001190, HL.SW.v1.0.G001192, HL.SW.v1.0.G001257, HL.SW.v1.0.G001298, HL.SW.v1.0.G001357, HL.SW.v1.0.G001368, HL.SW.v1.0.G001374, HL.SW.v1.0.G001386, HL.SW.v1.0.G001396, HL.SW.v1.0.G001454, HL.SW.v1.0.G001490, HL.SW.v1.0.G001523, HL.SW.v1.0.G001538,
HL.SW.v1.0.G001543, HL.SW.v1.0.G001597, HL.SW.v1.0.G001645, HL.SW.v1.0.G001692, HL.SW.v1.0.G001763, HL.SW.v1.0.G001776, HL.SW.v1.0.G001853, HL.SW.v1.0.G001855, HL.SW.v1.0.G001899, HL.SW.v1.0.G001955, HL.SW.v1.0.G001971, HL.SW.v1.0.G001972, HL.SW.v1.0.G002000, HL.SW.v1.0.G002012, HL.SW.v1.0.G002035, HL.SW.v1.0.G002287, HL.SW.v1.0.G002310, HL.SW.v1.0.G002360, HL.SW.v1.0.G002428, HL.SW.v1.0.G002429, HL.SW.v1.0.G002483, HL.SW.v1.0.G002508, HL.SW.v1.0.G002530, HL.SW.v1.0.G002599, HL.SW.v1.0.G002608,
HL.SW.v1.0.G002609, HL.SW.v1.0.G002618, HL.SW.v1.0.G002648, HL.SW.v1.0.G002702, HL.SW.v1.0.G002719, HL.SW.v1.0.G002748, HL.SW.v1.0.G002772, HL.SW.v1.0.G002800, HL.SW.v1.0.G002866, HL.SW.v1.0.G002903, HL.SW.v1.0.G002910, HL.SW.v1.0.G002939, HL.SW.v1.0.G002987, HL.SW.v1.0.G003044, HL.SW.v1.0.G003117, HL.SW.v1.0.G003149, HL.SW.v1.0.G003153, HL.SW.v1.0.G003154, HL.SW.v1.0.G003175, HL.SW.v1.0.G003199, HL.SW.v1.0.G003236, HL.SW.v1.0.G003239, HL.SW.v1.0.G003243, HL.SW.v1.0.G003264, HL.SW.v1.0.G003265,
HL.SW.v1.0.G003284, HL.SW.v1.0.G003310, HL.SW.v1.0.G003373, HL.SW.v1.0.G003378, HL.SW.v1.0.G003469, HL.SW.v1.0.G003684, HL.SW.v1.0.G003716, HL.SW.v1.0.G003758, HL.SW.v1.0.G003771, HL.SW.v1.0.G003858, HL.SW.v1.0.G003871, HL.SW.v1.0.G003905, HL.SW.v1.0.G003910, HL.SW.v1.0.G003931, HL.SW.v1.0.G003959, HL.SW.v1.0.G003995, HL.SW.v1.0.G004029, HL.SW.v1.0.G004031, HL.SW.v1.0.G004087, HL.SW.v1.0.G004170, HL.SW.v1.0.G004180, HL.SW.v1.0.G004183, HL.SW.v1.0.G004281, HL.SW.v1.0.G004345, HL.SW.v1.0.G004350,
HL.SW.v1.0.G004352, HL.SW.v1.0.G004372, HL.SW.v1.0.G004376, HL.SW.v1.0.G004407, HL.SW.v1.0.G004417, HL.SW.v1.0.G004427, HL.SW.v1.0.G004432, HL.SW.v1.0.G004433, HL.SW.v1.0.G004480, HL.SW.v1.0.G004483, HL.SW.v1.0.G004489, HL.SW.v1.0.G004630, HL.SW.v1.0.G004719, HL.SW.v1.0.G004723, HL.SW.v1.0.G004776, HL.SW.v1.0.G004809, HL.SW.v1.0.G004833, HL.SW.v1.0.G004888, HL.SW.v1.0.G004923, HL.SW.v1.0.G004927, HL.SW.v1.0.G004969, HL.SW.v1.0.G005024, HL.SW.v1.0.G005034, HL.SW.v1.0.G005091, HL.SW.v1.0.G005133,
HL.SW.v1.0.G005228, HL.SW.v1.0.G005233, HL.SW.v1.0.G005241, HL.SW.v1.0.G005267, HL.SW.v1.0.G005328, HL.SW.v1.0.G005372, HL.SW.v1.0.G005382, HL.SW.v1.0.G005394, HL.SW.v1.0.G005435, HL.SW.v1.0.G005503, HL.SW.v1.0.G005558, HL.SW.v1.0.G005568, HL.SW.v1.0.G005584, HL.SW.v1.0.G005600, HL.SW.v1.0.G005694, HL.SW.v1.0.G005780, HL.SW.v1.0.G005785, HL.SW.v1.0.G005791, HL.SW.v1.0.G005801, HL.SW.v1.0.G005805, HL.SW.v1.0.G005823, HL.SW.v1.0.G005825, HL.SW.v1.0.G005827, HL.SW.v1.0.G005851, HL.SW.v1.0.G005854,
HL.SW.v1.0.G005864, HL.SW.v1.0.G005870, HL.SW.v1.0.G005899, HL.SW.v1.0.G005931, HL.SW.v1.0.G005946, HL.SW.v1.0.G005957, HL.SW.v1.0.G006020, HL.SW.v1.0.G006128, HL.SW.v1.0.G006153, HL.SW.v1.0.G006160, HL.SW.v1.0.G006208, HL.SW.v1.0.G006229, HL.SW.v1.0.G006249, HL.SW.v1.0.G006251, HL.SW.v1.0.G006281, HL.SW.v1.0.G006305, HL.SW.v1.0.G006322, HL.SW.v1.0.G006386, HL.SW.v1.0.G006469, HL.SW.v1.0.G006558, HL.SW.v1.0.G006595, HL.SW.v1.0.G006602, HL.SW.v1.0.G006638, HL.SW.v1.0.G006682, HL.SW.v1.0.G006684,
HL.SW.v1.0.G006686, HL.SW.v1.0.G006687, HL.SW.v1.0.G006718, HL.SW.v1.0.G006759, HL.SW.v1.0.G006902, HL.SW.v1.0.G006908, HL.SW.v1.0.G006909, HL.SW.v1.0.G006972, HL.SW.v1.0.G007012, HL.SW.v1.0.G007026, HL.SW.v1.0.G007030, HL.SW.v1.0.G007031, HL.SW.v1.0.G007048, HL.SW.v1.0.G007062, HL.SW.v1.0.G007083, HL.SW.v1.0.G007084, HL.SW.v1.0.G007113, HL.SW.v1.0.G007126, HL.SW.v1.0.G007165, HL.SW.v1.0.G007254, HL.SW.v1.0.G007273, HL.SW.v1.0.G007285, HL.SW.v1.0.G007289, HL.SW.v1.0.G007311, HL.SW.v1.0.G007363,
HL.SW.v1.0.G007378, HL.SW.v1.0.G007404, HL.SW.v1.0.G007516, HL.SW.v1.0.G007589, HL.SW.v1.0.G007598, HL.SW.v1.0.G007609, HL.SW.v1.0.G007632, HL.SW.v1.0.G007647, HL.SW.v1.0.G007662, HL.SW.v1.0.G007674, HL.SW.v1.0.G007700, HL.SW.v1.0.G007827, HL.SW.v1.0.G007829, HL.SW.v1.0.G007881, HL.SW.v1.0.G007884, HL.SW.v1.0.G007895, HL.SW.v1.0.G007939, HL.SW.v1.0.G007956, HL.SW.v1.0.G007972, HL.SW.v1.0.G007974, HL.SW.v1.0.G007995, HL.SW.v1.0.G008029, HL.SW.v1.0.G008037, HL.SW.v1.0.G008059, HL.SW.v1.0.G008181,
HL.SW.v1.0.G008186, HL.SW.v1.0.G008192, HL.SW.v1.0.G008202, HL.SW.v1.0.G008203, HL.SW.v1.0.G008214, HL.SW.v1.0.G008240, HL.SW.v1.0.G008282, HL.SW.v1.0.G008348, HL.SW.v1.0.G008393, HL.SW.v1.0.G008400, HL.SW.v1.0.G008401, HL.SW.v1.0.G008404, HL.SW.v1.0.G008473, HL.SW.v1.0.G008510, HL.SW.v1.0.G008570, HL.SW.v1.0.G008781, HL.SW.v1.0.G008801, HL.SW.v1.0.G008806, HL.SW.v1.0.G008823, HL.SW.v1.0.G008934, HL.SW.v1.0.G008939, HL.SW.v1.0.G008961, HL.SW.v1.0.G009090, HL.SW.v1.0.G009103, HL.SW.v1.0.G009132,
HL.SW.v1.0.G009158, HL.SW.v1.0.G009161, HL.SW.v1.0.G009210, HL.SW.v1.0.G009232, HL.SW.v1.0.G009320, HL.SW.v1.0.G009353, HL.SW.v1.0.G009360, HL.SW.v1.0.G009367, HL.SW.v1.0.G009377, HL.SW.v1.0.G009419, HL.SW.v1.0.G009425, HL.SW.v1.0.G009428, HL.SW.v1.0.G009452, HL.SW.v1.0.G009471, HL.SW.v1.0.G009501, HL.SW.v1.0.G009545, HL.SW.v1.0.G009551, HL.SW.v1.0.G009590, HL.SW.v1.0.G009640, HL.SW.v1.0.G009757, HL.SW.v1.0.G009766, HL.SW.v1.0.G009780, HL.SW.v1.0.G009872, HL.SW.v1.0.G009904, HL.SW.v1.0.G009913,
HL.SW.v1.0.G009995, HL.SW.v1.0.G010008, HL.SW.v1.0.G010052, HL.SW.v1.0.G010111, HL.SW.v1.0.G010124, HL.SW.v1.0.G010141, HL.SW.v1.0.G010232, HL.SW.v1.0.G010279, HL.SW.v1.0.G010295, HL.SW.v1.0.G010382, HL.SW.v1.0.G010393, HL.SW.v1.0.G010398, HL.SW.v1.0.G010418, HL.SW.v1.0.G010443, HL.SW.v1.0.G010445, HL.SW.v1.0.G010516, HL.SW.v1.0.G010538, HL.SW.v1.0.G010551, HL.SW.v1.0.G010616, HL.SW.v1.0.G010752, HL.SW.v1.0.G010754, HL.SW.v1.0.G010756, HL.SW.v1.0.G010780, HL.SW.v1.0.G010791, HL.SW.v1.0.G010801,
HL.SW.v1.0.G010854, HL.SW.v1.0.G010860, HL.SW.v1.0.G010871, HL.SW.v1.0.G010892, HL.SW.v1.0.G010923, HL.SW.v1.0.G010935, HL.SW.v1.0.G010952, HL.SW.v1.0.G010975, HL.SW.v1.0.G010977, HL.SW.v1.0.G011007, HL.SW.v1.0.G011024, HL.SW.v1.0.G011033, HL.SW.v1.0.G011061, HL.SW.v1.0.G011076, HL.SW.v1.0.G011142, HL.SW.v1.0.G011162, HL.SW.v1.0.G011171, HL.SW.v1.0.G011206, HL.SW.v1.0.G011207, HL.SW.v1.0.G011208, HL.SW.v1.0.G011224, HL.SW.v1.0.G011244, HL.SW.v1.0.G011283, HL.SW.v1.0.G011295, HL.SW.v1.0.G011426,
HL.SW.v1.0.G011485, HL.SW.v1.0.G011497, HL.SW.v1.0.G011531, HL.SW.v1.0.G011629, HL.SW.v1.0.G011651, HL.SW.v1.0.G011700, HL.SW.v1.0.G011733, HL.SW.v1.0.G011736, HL.SW.v1.0.G011754, HL.SW.v1.0.G011766, HL.SW.v1.0.G011869, HL.SW.v1.0.G011883, HL.SW.v1.0.G011915, HL.SW.v1.0.G011950, HL.SW.v1.0.G012031, HL.SW.v1.0.G012088, HL.SW.v1.0.G012112, HL.SW.v1.0.G012148, HL.SW.v1.0.G012164, HL.SW.v1.0.G012168, HL.SW.v1.0.G012186, HL.SW.v1.0.G012244, HL.SW.v1.0.G012258, HL.SW.v1.0.G012270, HL.SW.v1.0.G012271,
HL.SW.v1.0.G012299, HL.SW.v1.0.G012301, HL.SW.v1.0.G012326, HL.SW.v1.0.G012393, HL.SW.v1.0.G012429, HL.SW.v1.0.G012466, HL.SW.v1.0.G012503, HL.SW.v1.0.G012509, HL.SW.v1.0.G012521, HL.SW.v1.0.G012590, HL.SW.v1.0.G012631, HL.SW.v1.0.G012664, HL.SW.v1.0.G012666, HL.SW.v1.0.G012676, HL.SW.v1.0.G012723, HL.SW.v1.0.G012806, HL.SW.v1.0.G012824, HL.SW.v1.0.G012841, HL.SW.v1.0.G012855, HL.SW.v1.0.G012951, HL.SW.v1.0.G012981, HL.SW.v1.0.G013029, HL.SW.v1.0.G013059, HL.SW.v1.0.G013070, HL.SW.v1.0.G013090,
HL.SW.v1.0.G013105, HL.SW.v1.0.G013113, HL.SW.v1.0.G013139, HL.SW.v1.0.G013180, HL.SW.v1.0.G013197, HL.SW.v1.0.G013209, HL.SW.v1.0.G013215, HL.SW.v1.0.G013258, HL.SW.v1.0.G013259, HL.SW.v1.0.G013300, HL.SW.v1.0.G013444, HL.SW.v1.0.G013463, HL.SW.v1.0.G013541, HL.SW.v1.0.G013542, HL.SW.v1.0.G013549, HL.SW.v1.0.G013574, HL.SW.v1.0.G013636, HL.SW.v1.0.G013647, HL.SW.v1.0.G013670, HL.SW.v1.0.G013698, HL.SW.v1.0.G013801, HL.SW.v1.0.G013815, HL.SW.v1.0.G013850, HL.SW.v1.0.G013888, HL.SW.v1.0.G014078,
HL.SW.v1.0.G014149, HL.SW.v1.0.G014163, HL.SW.v1.0.G014166, HL.SW.v1.0.G014191, HL.SW.v1.0.G014201, HL.SW.v1.0.G014289, HL.SW.v1.0.G014290, HL.SW.v1.0.G014295, HL.SW.v1.0.G014369, HL.SW.v1.0.G014375, HL.SW.v1.0.G014400, HL.SW.v1.0.G014412, HL.SW.v1.0.G014415, HL.SW.v1.0.G014424, HL.SW.v1.0.G014464, HL.SW.v1.0.G014495, HL.SW.v1.0.G014517, HL.SW.v1.0.G014531, HL.SW.v1.0.G014579, HL.SW.v1.0.G014630, HL.SW.v1.0.G014637, HL.SW.v1.0.G014646, HL.SW.v1.0.G014722, HL.SW.v1.0.G014753, HL.SW.v1.0.G014754,
HL.SW.v1.0.G014768, HL.SW.v1.0.G014774, HL.SW.v1.0.G014787, HL.SW.v1.0.G014871, HL.SW.v1.0.G014899, HL.SW.v1.0.G014911, HL.SW.v1.0.G014947, HL.SW.v1.0.G014952, HL.SW.v1.0.G015016, HL.SW.v1.0.G015048, HL.SW.v1.0.G015206, HL.SW.v1.0.G015217, HL.SW.v1.0.G015256, HL.SW.v1.0.G015287, HL.SW.v1.0.G015296, HL.SW.v1.0.G015330, HL.SW.v1.0.G015331, HL.SW.v1.0.G015363, HL.SW.v1.0.G015373, HL.SW.v1.0.G015396, HL.SW.v1.0.G015411, HL.SW.v1.0.G015421, HL.SW.v1.0.G015426, HL.SW.v1.0.G015448, HL.SW.v1.0.G015490,
HL.SW.v1.0.G015503, HL.SW.v1.0.G015516, HL.SW.v1.0.G015522, HL.SW.v1.0.G015530, HL.SW.v1.0.G015546, HL.SW.v1.0.G015573, HL.SW.v1.0.G015582, HL.SW.v1.0.G015583, HL.SW.v1.0.G015586, HL.SW.v1.0.G015646, HL.SW.v1.0.G015675, HL.SW.v1.0.G015676, HL.SW.v1.0.G015712, HL.SW.v1.0.G015726, HL.SW.v1.0.G015793, HL.SW.v1.0.G015849, HL.SW.v1.0.G015862, HL.SW.v1.0.G015908, HL.SW.v1.0.G015913, HL.SW.v1.0.G015943, HL.SW.v1.0.G015962, HL.SW.v1.0.G016071, HL.SW.v1.0.G016080, HL.SW.v1.0.G016113, HL.SW.v1.0.G016122,
HL.SW.v1.0.G016129, HL.SW.v1.0.G016153, HL.SW.v1.0.G016161, HL.SW.v1.0.G016215, HL.SW.v1.0.G016280, HL.SW.v1.0.G016317, HL.SW.v1.0.G016318, HL.SW.v1.0.G016360, HL.SW.v1.0.G016363, HL.SW.v1.0.G016393, HL.SW.v1.0.G016414, HL.SW.v1.0.G016416, HL.SW.v1.0.G016427, HL.SW.v1.0.G016491, HL.SW.v1.0.G016515, HL.SW.v1.0.G016544, HL.SW.v1.0.G016545, HL.SW.v1.0.G016592, HL.SW.v1.0.G016674, HL.SW.v1.0.G016701, HL.SW.v1.0.G016702, HL.SW.v1.0.G016718, HL.SW.v1.0.G016748, HL.SW.v1.0.G016859, HL.SW.v1.0.G016895,
HL.SW.v1.0.G016897, HL.SW.v1.0.G016970, HL.SW.v1.0.G017016, HL.SW.v1.0.G017038, HL.SW.v1.0.G017089, HL.SW.v1.0.G017119, HL.SW.v1.0.G017153, HL.SW.v1.0.G017165, HL.SW.v1.0.G017190, HL.SW.v1.0.G017191, HL.SW.v1.0.G017192, HL.SW.v1.0.G017295, HL.SW.v1.0.G017303, HL.SW.v1.0.G017317, HL.SW.v1.0.G017356, HL.SW.v1.0.G017394, HL.SW.v1.0.G017404, HL.SW.v1.0.G017414, HL.SW.v1.0.G017420, HL.SW.v1.0.G017448, HL.SW.v1.0.G017497, HL.SW.v1.0.G017505, HL.SW.v1.0.G017507, HL.SW.v1.0.G017538, HL.SW.v1.0.G017556,
HL.SW.v1.0.G017593, HL.SW.v1.0.G017667, HL.SW.v1.0.G017676, HL.SW.v1.0.G017686, HL.SW.v1.0.G017726, HL.SW.v1.0.G017755, HL.SW.v1.0.G017776, HL.SW.v1.0.G017808, HL.SW.v1.0.G017847, HL.SW.v1.0.G017922, HL.SW.v1.0.G017938, HL.SW.v1.0.G017965, HL.SW.v1.0.G017999, HL.SW.v1.0.G018033, HL.SW.v1.0.G018055, HL.SW.v1.0.G018150, HL.SW.v1.0.G018193, HL.SW.v1.0.G018216, HL.SW.v1.0.G018242, HL.SW.v1.0.G018286, HL.SW.v1.0.G018359, HL.SW.v1.0.G018402, HL.SW.v1.0.G018498, HL.SW.v1.0.G018499, HL.SW.v1.0.G018500,
HL.SW.v1.0.G018508, HL.SW.v1.0.G018526, HL.SW.v1.0.G018527, HL.SW.v1.0.G018533, HL.SW.v1.0.G018592, HL.SW.v1.0.G018598, HL.SW.v1.0.G018600, HL.SW.v1.0.G018607, HL.SW.v1.0.G018633, HL.SW.v1.0.G018667, HL.SW.v1.0.G018673, HL.SW.v1.0.G018755, HL.SW.v1.0.G018784, HL.SW.v1.0.G018817, HL.SW.v1.0.G018892, HL.SW.v1.0.G018897, HL.SW.v1.0.G018917, HL.SW.v1.0.G019043, HL.SW.v1.0.G019044, HL.SW.v1.0.G019064, HL.SW.v1.0.G019085, HL.SW.v1.0.G019092, HL.SW.v1.0.G019152, HL.SW.v1.0.G019177, HL.SW.v1.0.G019233,
HL.SW.v1.0.G019268, HL.SW.v1.0.G019309, HL.SW.v1.0.G019327, HL.SW.v1.0.G019355, HL.SW.v1.0.G019358, HL.SW.v1.0.G019399, HL.SW.v1.0.G019488, HL.SW.v1.0.G019508, HL.SW.v1.0.G019543, HL.SW.v1.0.G019569, HL.SW.v1.0.G019577, HL.SW.v1.0.G019593, HL.SW.v1.0.G019682, HL.SW.v1.0.G019704, HL.SW.v1.0.G019707, HL.SW.v1.0.G019725, HL.SW.v1.0.G019726, HL.SW.v1.0.G019823, HL.SW.v1.0.G019839, HL.SW.v1.0.G019915, HL.SW.v1.0.G019918, HL.SW.v1.0.G019928, HL.SW.v1.0.G020070, HL.SW.v1.0.G020078, HL.SW.v1.0.G020102,
HL.SW.v1.0.G020104, HL.SW.v1.0.G020108, HL.SW.v1.0.G020114, HL.SW.v1.0.G020122, HL.SW.v1.0.G020144, HL.SW.v1.0.G020145, HL.SW.v1.0.G020158, HL.SW.v1.0.G020226, HL.SW.v1.0.G020231, HL.SW.v1.0.G020246, HL.SW.v1.0.G020250, HL.SW.v1.0.G020278, HL.SW.v1.0.G020318, HL.SW.v1.0.G020322, HL.SW.v1.0.G020329, HL.SW.v1.0.G020420, HL.SW.v1.0.G020429, HL.SW.v1.0.G020453, HL.SW.v1.0.G020540, HL.SW.v1.0.G020587, HL.SW.v1.0.G020605, HL.SW.v1.0.G020635, HL.SW.v1.0.G020636, HL.SW.v1.0.G020650, HL.SW.v1.0.G020690,
HL.SW.v1.0.G020691, HL.SW.v1.0.G020718, HL.SW.v1.0.G020812, HL.SW.v1.0.G020828, HL.SW.v1.0.G020832, HL.SW.v1.0.G020837, HL.SW.v1.0.G020912, HL.SW.v1.0.G020918, HL.SW.v1.0.G020958, HL.SW.v1.0.G021002, HL.SW.v1.0.G021037, HL.SW.v1.0.G021045, HL.SW.v1.0.G021046, HL.SW.v1.0.G021052, HL.SW.v1.0.G021067, HL.SW.v1.0.G021108, HL.SW.v1.0.G021148, HL.SW.v1.0.G021153, HL.SW.v1.0.G021174, HL.SW.v1.0.G021215, HL.SW.v1.0.G021301, HL.SW.v1.0.G021313, HL.SW.v1.0.G021374, HL.SW.v1.0.G021378, HL.SW.v1.0.G021402,
HL.SW.v1.0.G021428, HL.SW.v1.0.G021434, HL.SW.v1.0.G021438, HL.SW.v1.0.G021462, HL.SW.v1.0.G021508, HL.SW.v1.0.G021544, HL.SW.v1.0.G021641, HL.SW.v1.0.G021667, HL.SW.v1.0.G021680, HL.SW.v1.0.G021684, HL.SW.v1.0.G021774, HL.SW.v1.0.G021797, HL.SW.v1.0.G021818, HL.SW.v1.0.G021860, HL.SW.v1.0.G021923, HL.SW.v1.0.G021961, HL.SW.v1.0.G022012, HL.SW.v1.0.G022077, HL.SW.v1.0.G022092, HL.SW.v1.0.G022118, HL.SW.v1.0.G022161, HL.SW.v1.0.G022231, HL.SW.v1.0.G022264, HL.SW.v1.0.G022279, HL.SW.v1.0.G022288,
HL.SW.v1.0.G022298, HL.SW.v1.0.G022320, HL.SW.v1.0.G022407, HL.SW.v1.0.G022412, HL.SW.v1.0.G022416, HL.SW.v1.0.G022451, HL.SW.v1.0.G022473, HL.SW.v1.0.G022477, HL.SW.v1.0.G022479, HL.SW.v1.0.G022491, HL.SW.v1.0.G022498, HL.SW.v1.0.G022500, HL.SW.v1.0.G022536, HL.SW.v1.0.G022602, HL.SW.v1.0.G022605, HL.SW.v1.0.G022624, HL.SW.v1.0.G022664, HL.SW.v1.0.G022708, HL.SW.v1.0.G022712, HL.SW.v1.0.G022761, HL.SW.v1.0.G022771, HL.SW.v1.0.G022809, HL.SW.v1.0.G022844, HL.SW.v1.0.G022847, HL.SW.v1.0.G022926,
HL.SW.v1.0.G022936, HL.SW.v1.0.G022946, HL.SW.v1.0.G022956, HL.SW.v1.0.G022961, HL.SW.v1.0.G022962, HL.SW.v1.0.G022974, HL.SW.v1.0.G023002, HL.SW.v1.0.G023013, HL.SW.v1.0.G023084, HL.SW.v1.0.G023089, HL.SW.v1.0.G023112, HL.SW.v1.0.G023159, HL.SW.v1.0.G023175, HL.SW.v1.0.G023186, HL.SW.v1.0.G023227, HL.SW.v1.0.G023242, HL.SW.v1.0.G023259, HL.SW.v1.0.G023276, HL.SW.v1.0.G023284, HL.SW.v1.0.G023293, HL.SW.v1.0.G023300, HL.SW.v1.0.G023315, HL.SW.v1.0.G023335, HL.SW.v1.0.G023344, HL.SW.v1.0.G023414,
HL.SW.v1.0.G023425, HL.SW.v1.0.G023431, HL.SW.v1.0.G023465, HL.SW.v1.0.G023491, HL.SW.v1.0.G023500, HL.SW.v1.0.G023550, HL.SW.v1.0.G023577, HL.SW.v1.0.G023587, HL.SW.v1.0.G023592, HL.SW.v1.0.G023598, HL.SW.v1.0.G023611, HL.SW.v1.0.G023615, HL.SW.v1.0.G023684, HL.SW.v1.0.G023685, HL.SW.v1.0.G023686, HL.SW.v1.0.G023716, HL.SW.v1.0.G023729, HL.SW.v1.0.G023828, HL.SW.v1.0.G023913, HL.SW.v1.0.G023982, HL.SW.v1.0.G023984, HL.SW.v1.0.G023986, HL.SW.v1.0.G024016, HL.SW.v1.0.G024155, HL.SW.v1.0.G024156,
HL.SW.v1.0.G024158, HL.SW.v1.0.G024181, HL.SW.v1.0.G024246, HL.SW.v1.0.G024252, HL.SW.v1.0.G024273, HL.SW.v1.0.G024295, HL.SW.v1.0.G024333, HL.SW.v1.0.G024336, HL.SW.v1.0.G024337, HL.SW.v1.0.G024379, HL.SW.v1.0.G024383, HL.SW.v1.0.G024398, HL.SW.v1.0.G024407, HL.SW.v1.0.G024418, HL.SW.v1.0.G024436, HL.SW.v1.0.G024437, HL.SW.v1.0.G024516, HL.SW.v1.0.G024574, HL.SW.v1.0.G024583, HL.SW.v1.0.G024622, HL.SW.v1.0.G024680, HL.SW.v1.0.G024689, HL.SW.v1.0.G024723, HL.SW.v1.0.G024744, HL.SW.v1.0.G024765,
HL.SW.v1.0.G024797, HL.SW.v1.0.G025025, HL.SW.v1.0.G025031, HL.SW.v1.0.G025079, HL.SW.v1.0.G025092, HL.SW.v1.0.G025100, HL.SW.v1.0.G025120, HL.SW.v1.0.G025142, HL.SW.v1.0.G025183, HL.SW.v1.0.G025194, HL.SW.v1.0.G025210, HL.SW.v1.0.G025221, HL.SW.v1.0.G025271, HL.SW.v1.0.G025292, HL.SW.v1.0.G025299, HL.SW.v1.0.G025328, HL.SW.v1.0.G025343, HL.SW.v1.0.G025401, HL.SW.v1.0.G025418, HL.SW.v1.0.G025440, HL.SW.v1.0.G025447, HL.SW.v1.0.G025452, HL.SW.v1.0.G025471, HL.SW.v1.0.G025482, HL.SW.v1.0.G025516,
HL.SW.v1.0.G025519, HL.SW.v1.0.G025581, HL.SW.v1.0.G025601, HL.SW.v1.0.G025648, HL.SW.v1.0.G025667, HL.SW.v1.0.G025674, HL.SW.v1.0.G025689, HL.SW.v1.0.G025754, HL.SW.v1.0.G025777, HL.SW.v1.0.G025826, HL.SW.v1.0.G025834, HL.SW.v1.0.G025859, HL.SW.v1.0.G025948, HL.SW.v1.0.G025980, HL.SW.v1.0.G025986, HL.SW.v1.0.G026076, HL.SW.v1.0.G026146, HL.SW.v1.0.G026190, HL.SW.v1.0.G026228, HL.SW.v1.0.G026266, HL.SW.v1.0.G026315, HL.SW.v1.0.G026368, HL.SW.v1.0.G026526, HL.SW.v1.0.G026547, HL.SW.v1.0.G026693,
HL.SW.v1.0.G026718, HL.SW.v1.0.G026732, HL.SW.v1.0.G026736, HL.SW.v1.0.G026738, HL.SW.v1.0.G026853, HL.SW.v1.0.G026876, HL.SW.v1.0.G026946, HL.SW.v1.0.G026956, HL.SW.v1.0.G026970, HL.SW.v1.0.G026971, HL.SW.v1.0.G026992, HL.SW.v1.0.G026993, HL.SW.v1.0.G026995, HL.SW.v1.0.G027025, HL.SW.v1.0.G027029, HL.SW.v1.0.G027049, HL.SW.v1.0.G027075, HL.SW.v1.0.G027077, HL.SW.v1.0.G027109, HL.SW.v1.0.G027195, HL.SW.v1.0.G027259, HL.SW.v1.0.G027331, HL.SW.v1.0.G027375, HL.SW.v1.0.G027381, HL.SW.v1.0.G027454,
HL.SW.v1.0.G027463, HL.SW.v1.0.G027492, HL.SW.v1.0.G027517, HL.SW.v1.0.G027528, HL.SW.v1.0.G027529, HL.SW.v1.0.G027535, HL.SW.v1.0.G027586, HL.SW.v1.0.G027669, HL.SW.v1.0.G027719, HL.SW.v1.0.G027724, HL.SW.v1.0.G027781, HL.SW.v1.0.G027784, HL.SW.v1.0.G027806, HL.SW.v1.0.G027855, HL.SW.v1.0.G027859, HL.SW.v1.0.G027897, HL.SW.v1.0.G027905, HL.SW.v1.0.G027906, HL.SW.v1.0.G027908, HL.SW.v1.0.G027913, HL.SW.v1.0.G027933, HL.SW.v1.0.G027962, HL.SW.v1.0.G027994, HL.SW.v1.0.G028044, HL.SW.v1.0.G028069,
HL.SW.v1.0.G028097, HL.SW.v1.0.G028192, HL.SW.v1.0.G028193, HL.SW.v1.0.G028225, HL.SW.v1.0.G028283, HL.SW.v1.0.G028312, HL.SW.v1.0.G028318, HL.SW.v1.0.G028395, HL.SW.v1.0.G028520, HL.SW.v1.0.G028522, HL.SW.v1.0.G028539, HL.SW.v1.0.G028547, HL.SW.v1.0.G028567, HL.SW.v1.0.G028585, HL.SW.v1.0.G028597, HL.SW.v1.0.G028617, HL.SW.v1.0.G028619, HL.SW.v1.0.G028670, HL.SW.v1.0.G028740, HL.SW.v1.0.G028743, HL.SW.v1.0.G028791, HL.SW.v1.0.G028794, HL.SW.v1.0.G028925, HL.SW.v1.0.G029002, HL.SW.v1.0.G029007,
HL.SW.v1.0.G029054, HL.SW.v1.0.G029089, HL.SW.v1.0.G029114, HL.SW.v1.0.G029231, HL.SW.v1.0.G029239, HL.SW.v1.0.G029248, HL.SW.v1.0.G029315, HL.SW.v1.0.G029327, HL.SW.v1.0.G029365, HL.SW.v1.0.G029374, HL.SW.v1.0.G029440, HL.SW.v1.0.G029497, HL.SW.v1.0.G029542, HL.SW.v1.0.G029551, HL.SW.v1.0.G029559, HL.SW.v1.0.G029562, HL.SW.v1.0.G029575, HL.SW.v1.0.G029600, HL.SW.v1.0.G029646, HL.SW.v1.0.G029679, HL.SW.v1.0.G029733, HL.SW.v1.0.G029756, HL.SW.v1.0.G029787, HL.SW.v1.0.G029818, HL.SW.v1.0.G029832,
HL.SW.v1.0.G029881, HL.SW.v1.0.G029962, HL.SW.v1.0.G029990, HL.SW.v1.0.G030045, HL.SW.v1.0.G030204, HL.SW.v1.0.G030256, HL.SW.v1.0.G030257, HL.SW.v1.0.G030267, HL.SW.v1.0.G030295, HL.SW.v1.0.G030345, HL.SW.v1.0.G030496, HL.SW.v1.0.G030527, HL.SW.v1.0.G030554, HL.SW.v1.0.G030685, HL.SW.v1.0.G030702, HL.SW.v1.0.G030754, HL.SW.v1.0.G030773, HL.SW.v1.0.G030779, HL.SW.v1.0.G030783, HL.SW.v1.0.G030789, HL.SW.v1.0.G030801, HL.SW.v1.0.G030821, HL.SW.v1.0.G030886, HL.SW.v1.0.G030892, HL.SW.v1.0.G030948,
HL.SW.v1.0.G030968, HL.SW.v1.0.G030979, HL.SW.v1.0.G031050, HL.SW.v1.0.G031098, HL.SW.v1.0.G031149, HL.SW.v1.0.G031240, HL.SW.v1.0.G031251, HL.SW.v1.0.G031261, HL.SW.v1.0.G031276, HL.SW.v1.0.G031407, HL.SW.v1.0.G031453, HL.SW.v1.0.G031486, HL.SW.v1.0.G031513, HL.SW.v1.0.G031526, HL.SW.v1.0.G031538, HL.SW.v1.0.G031540, HL.SW.v1.0.G031552, HL.SW.v1.0.G031616, HL.SW.v1.0.G031652, HL.SW.v1.0.G031662, HL.SW.v1.0.G031769, HL.SW.v1.0.G031770, HL.SW.v1.0.G031892, HL.SW.v1.0.G031900, HL.SW.v1.0.G031937,
HL.SW.v1.0.G031948, HL.SW.v1.0.G031955, HL.SW.v1.0.G032027, HL.SW.v1.0.G032138, HL.SW.v1.0.G032157, HL.SW.v1.0.G032185, HL.SW.v1.0.G032209, HL.SW.v1.0.G032229, HL.SW.v1.0.G032313, HL.SW.v1.0.G032340, HL.SW.v1.0.G032358, HL.SW.v1.0.G032402, HL.SW.v1.0.G032417, HL.SW.v1.0.G032424, HL.SW.v1.0.G032488, HL.SW.v1.0.G032533, HL.SW.v1.0.G032548, HL.SW.v1.0.G032554, HL.SW.v1.0.G032572, HL.SW.v1.0.G032578, HL.SW.v1.0.G032600, HL.SW.v1.0.G032610, HL.SW.v1.0.G032645, HL.SW.v1.0.G032648, HL.SW.v1.0.G032650,
HL.SW.v1.0.G032667, HL.SW.v1.0.G032680, HL.SW.v1.0.G032695, HL.SW.v1.0.G032708, HL.SW.v1.0.G032718, HL.SW.v1.0.G032733, HL.SW.v1.0.G032746, HL.SW.v1.0.G032764, HL.SW.v1.0.G032787, HL.SW.v1.0.G032790, HL.SW.v1.0.G032817, HL.SW.v1.0.G032818, HL.SW.v1.0.G032861, HL.SW.v1.0.G032913, HL.SW.v1.0.G032938, HL.SW.v1.0.G032958, HL.SW.v1.0.G032970, HL.SW.v1.0.G032971, HL.SW.v1.0.G033017, HL.SW.v1.0.G033116, HL.SW.v1.0.G033153, HL.SW.v1.0.G033155, HL.SW.v1.0.G033158, HL.SW.v1.0.G033210, HL.SW.v1.0.G033215,
HL.SW.v1.0.G033228, HL.SW.v1.0.G033238, HL.SW.v1.0.G033244, HL.SW.v1.0.G033272, HL.SW.v1.0.G033300, HL.SW.v1.0.G033310, HL.SW.v1.0.G033323, HL.SW.v1.0.G033324, HL.SW.v1.0.G033340, HL.SW.v1.0.G033378, HL.SW.v1.0.G033379, HL.SW.v1.0.G033386, HL.SW.v1.0.G033403, HL.SW.v1.0.G033465, HL.SW.v1.0.G033468, HL.SW.v1.0.G033485, HL.SW.v1.0.G033506, HL.SW.v1.0.G033508, HL.SW.v1.0.G033510, HL.SW.v1.0.G033511, HL.SW.v1.0.G033609, HL.SW.v1.0.G033616, HL.SW.v1.0.G033633, HL.SW.v1.0.G033698, HL.SW.v1.0.G033701,
HL.SW.v1.0.G033831, HL.SW.v1.0.G033857, HL.SW.v1.0.G033883, HL.SW.v1.0.G033896, HL.SW.v1.0.G033897, HL.SW.v1.0.G033935, HL.SW.v1.0.G033950, HL.SW.v1.0.G033955, HL.SW.v1.0.G033982, HL.SW.v1.0.G033987, HL.SW.v1.0.G034015, HL.SW.v1.0.G034096, HL.SW.v1.0.G034133, HL.SW.v1.0.G034157, HL.SW.v1.0.G034172, HL.SW.v1.0.G034195, HL.SW.v1.0.G034302, HL.SW.v1.0.G034325, HL.SW.v1.0.G034376, HL.SW.v1.0.G034381, HL.SW.v1.0.G034391, HL.SW.v1.0.G034394, HL.SW.v1.0.G034420, HL.SW.v1.0.G034452, HL.SW.v1.0.G034495,
HL.SW.v1.0.G034591, HL.SW.v1.0.G034619, HL.SW.v1.0.G034700, HL.SW.v1.0.G034789, HL.SW.v1.0.G034814, HL.SW.v1.0.G034817, HL.SW.v1.0.G034863, HL.SW.v1.0.G034864, HL.SW.v1.0.G034868, HL.SW.v1.0.G034923, HL.SW.v1.0.G034932, HL.SW.v1.0.G034993, HL.SW.v1.0.G035094, HL.SW.v1.0.G035132, HL.SW.v1.0.G035153, HL.SW.v1.0.G035189, HL.SW.v1.0.G035205, HL.SW.v1.0.G035305, HL.SW.v1.0.G035329, HL.SW.v1.0.G035334, HL.SW.v1.0.G035364, HL.SW.v1.0.G035368, HL.SW.v1.0.G035381, HL.SW.v1.0.G035391, HL.SW.v1.0.G035414,
HL.SW.v1.0.G035416, HL.SW.v1.0.G035418, HL.SW.v1.0.G035429, HL.SW.v1.0.G035472, HL.SW.v1.0.G035557, HL.SW.v1.0.G035562, HL.SW.v1.0.G035597, HL.SW.v1.0.G035646, HL.SW.v1.0.G035653, HL.SW.v1.0.G035661, HL.SW.v1.0.G035671, HL.SW.v1.0.G035746, HL.SW.v1.0.G035752, HL.SW.v1.0.G035757, HL.SW.v1.0.G035784, HL.SW.v1.0.G035793, HL.SW.v1.0.G035826, HL.SW.v1.0.G035873, HL.SW.v1.0.G035956, HL.SW.v1.0.G035993, HL.SW.v1.0.G035996, HL.SW.v1.0.G036009, HL.SW.v1.0.G036131, HL.SW.v1.0.G036142, HL.SW.v1.0.G036190,
HL.SW.v1.0.G036240, HL.SW.v1.0.G036256, HL.SW.v1.0.G036263, HL.SW.v1.0.G036281, HL.SW.v1.0.G036291, HL.SW.v1.0.G036296, HL.SW.v1.0.G036323, HL.SW.v1.0.G036397, HL.SW.v1.0.G036490, HL.SW.v1.0.G036578, HL.SW.v1.0.G036710, HL.SW.v1.0.G036731, HL.SW.v1.0.G036743, HL.SW.v1.0.G036755, HL.SW.v1.0.G036825, HL.SW.v1.0.G036839, HL.SW.v1.0.G036859, HL.SW.v1.0.G036932, HL.SW.v1.0.G036945, HL.SW.v1.0.G036990, HL.SW.v1.0.G037017, HL.SW.v1.0.G037034, HL.SW.v1.0.G037066, HL.SW.v1.0.G037142, HL.SW.v1.0.G037206,
HL.SW.v1.0.G037210, HL.SW.v1.0.G037233, HL.SW.v1.0.G037235, HL.SW.v1.0.G037266, HL.SW.v1.0.G037296, HL.SW.v1.0.G037373, HL.SW.v1.0.G037381, HL.SW.v1.0.G037396, HL.SW.v1.0.G037400, HL.SW.v1.0.G037412, HL.SW.v1.0.G037439, HL.SW.v1.0.G037486, HL.SW.v1.0.G037559, HL.SW.v1.0.G037627, HL.SW.v1.0.G037692, HL.SW.v1.0.G037729, HL.SW.v1.0.G037754, HL.SW.v1.0.G037813, HL.SW.v1.0.G037814, HL.SW.v1.0.G037855, HL.SW.v1.0.G037864, HL.SW.v1.0.G037881, HL.SW.v1.0.G037909, HL.SW.v1.0.G037912, HL.SW.v1.0.G037920,
HL.SW.v1.0.G037953, HL.SW.v1.0.G037956, HL.SW.v1.0.G037980, HL.SW.v1.0.G037984, HL.SW.v1.0.G037985, HL.SW.v1.0.G038151, HL.SW.v1.0.G038179, HL.SW.v1.0.G038184, HL.SW.v1.0.G038212, HL.SW.v1.0.G038229, HL.SW.v1.0.G038232, HL.SW.v1.0.G038236, HL.SW.v1.0.G038245, HL.SW.v1.0.G038310, HL.SW.v1.0.G038360, HL.SW.v1.0.G038361, HL.SW.v1.0.G038444, HL.SW.v1.0.G038503, HL.SW.v1.0.G038542, HL.SW.v1.0.G038579, HL.SW.v1.0.G038599, HL.SW.v1.0.G038639, HL.SW.v1.0.G038673, HL.SW.v1.0.G038689, HL.SW.v1.0.G038702,
HL.SW.v1.0.G038727, HL.SW.v1.0.G038790, HL.SW.v1.0.G038804, HL.SW.v1.0.G038871, HL.SW.v1.0.G038927, HL.SW.v1.0.G038941, HL.SW.v1.0.G038959, HL.SW.v1.0.G038965, HL.SW.v1.0.G039014, HL.SW.v1.0.G039064, HL.SW.v1.0.G039094, HL.SW.v1.0.G039096, HL.SW.v1.0.G039100, HL.SW.v1.0.G039152, HL.SW.v1.0.G039166, HL.SW.v1.0.G039216, HL.SW.v1.0.G039227, HL.SW.v1.0.G039251, HL.SW.v1.0.G039273, HL.SW.v1.0.G039353, HL.SW.v1.0.G039354, HL.SW.v1.0.G039421, HL.SW.v1.0.G039502, HL.SW.v1.0.G039506, HL.SW.v1.0.G039513,
HL.SW.v1.0.G039583, HL.SW.v1.0.G039611, HL.SW.v1.0.G039625, HL.SW.v1.0.G039630, HL.SW.v1.0.G039653, HL.SW.v1.0.G039666, HL.SW.v1.0.G039681, HL.SW.v1.0.G039688, HL.SW.v1.0.G039700, HL.SW.v1.0.G039762, HL.SW.v1.0.G039876, HL.SW.v1.0.G039903, HL.SW.v1.0.G039908, HL.SW.v1.0.G039932, HL.SW.v1.0.G040003, HL.SW.v1.0.G040065, HL.SW.v1.0.G040074, HL.SW.v1.0.G040090, HL.SW.v1.0.G040100, HL.SW.v1.0.G040163, HL.SW.v1.0.G040168, HL.SW.v1.0.G040170, HL.SW.v1.0.G040235, HL.SW.v1.0.G040261, HL.SW.v1.0.G040275,
HL.SW.v1.0.G040343, HL.SW.v1.0.G040437, HL.SW.v1.0.G040451, HL.SW.v1.0.G040452, HL.SW.v1.0.G040582, HL.SW.v1.0.G040588, HL.SW.v1.0.G040634, HL.SW.v1.0.G040669, HL.SW.v1.0.G040671, HL.SW.v1.0.G040708, HL.SW.v1.0.G040832, HL.SW.v1.0.G040841, HL.SW.v1.0.G040943, HL.SW.v1.0.G040945, HL.SW.v1.0.G040960, HL.SW.v1.0.G041044, HL.SW.v1.0.G041081, HL.SW.v1.0.G041091, HL.SW.v1.0.G041101, HL.SW.v1.0.G041131, HL.SW.v1.0.G041149, HL.SW.v1.0.G041168, HL.SW.v1.0.G041279, HL.SW.v1.0.G041305, HL.SW.v1.0.G041317,
HL.SW.v1.0.G041324, HL.SW.v1.0.G041340, HL.SW.v1.0.G041345, HL.SW.v1.0.G041518, HL.SW.v1.0.G041560, HL.SW.v1.0.G041567, HL.SW.v1.0.G041596, HL.SW.v1.0.G041624, HL.SW.v1.0.G041640, HL.SW.v1.0.G041682, HL.SW.v1.0.G041692, HL.SW.v1.0.G041722, HL.SW.v1.0.G041726, HL.SW.v1.0.G041827, HL.SW.v1.0.G041907, HL.SW.v1.0.G041946, HL.SW.v1.0.G041957, HL.SW.v1.0.G041992, HL.SW.v1.0.G042025, HL.SW.v1.0.G042052, HL.SW.v1.0.G042086, HL.SW.v1.0.G042114, HL.SW.v1.0.G042115, HL.SW.v1.0.G042211, HL.SW.v1.0.G042225,
HL.SW.v1.0.G042250, HL.SW.v1.0.G042284, HL.SW.v1.0.G042301, HL.SW.v1.0.G042406, HL.SW.v1.0.G042468, HL.SW.v1.0.G042476, HL.SW.v1.0.G042494, HL.SW.v1.0.G042521, HL.SW.v1.0.G042525, HL.SW.v1.0.G042603, HL.SW.v1.0.G042644, HL.SW.v1.0.G042662, HL.SW.v1.0.G042682, HL.SW.v1.0.G042713, HL.SW.v1.0.G042724, HL.SW.v1.0.G042778, HL.SW.v1.0.G042879, HL.SW.v1.0.G042980, HL.SW.v1.0.G043010, HL.SW.v1.0.G043025, HL.SW.v1.0.G043060, HL.SW.v1.0.G043064, HL.SW.v1.0.G043104, HL.SW.v1.0.G043128, HL.SW.v1.0.G043136,
HL.SW.v1.0.G043220, HL.SW.v1.0.G043241, HL.SW.v1.0.G043288, HL.SW.v1.0.G043328, HL.SW.v1.0.G043342, HL.SW.v1.0.G043363, HL.SW.v1.0.G043370, HL.SW.v1.0.G043384, HL.SW.v1.0.G043414, HL.SW.v1.0.G043422, HL.SW.v1.0.G043508, HL.SW.v1.0.G043531, HL.SW.v1.0.G043535, HL.SW.v1.0.G043562, HL.SW.v1.0.G043614, HL.SW.v1.0.G043661, HL.SW.v1.0.G043664, HL.SW.v1.0.G043761, HL.SW.v1.0.G043855, HL.SW.v1.0.G043876, HL.SW.v1.0.G043931, HL.SW.v1.0.G043958, HL.SW.v1.0.G043992, HL.SW.v1.0.G044005, HL.SW.v1.0.G044034,
HL.SW.v1.0.G044051, HL.SW.v1.0.G044086, HL.SW.v1.0.G044087, HL.SW.v1.0.G044103, HL.SW.v1.0.G044151, HL.SW.v1.0.G044198, HL.SW.v1.0.G044229, HL.SW.v1.0.G044312, HL.SW.v1.0.G044367, HL.SW.v1.0.G044384, HL.SW.v1.0.G044422, HL.SW.v1.0.G044504, HL.SW.v1.0.G044541, HL.SW.v1.0.G044553, HL.SW.v1.0.G044625, HL.SW.v1.0.G044645, HL.SW.v1.0.G044703, HL.SW.v1.0.G044771, HL.SW.v1.0.G044775, HL.SW.v1.0.G044874, HL.SW.v1.0.G044895, HL.SW.v1.0.G044927, HL.SW.v1.0.G044968, HL.SW.v1.0.G044983, HL.SW.v1.0.G045039,
HL.SW.v1.0.G045086, HL.SW.v1.0.G045098, HL.SW.v1.0.G045224, HL.SW.v1.0.G045269, HL.SW.v1.0.G045284, HL.SW.v1.0.G045331, HL.SW.v1.0.G045345, HL.SW.v1.0.G045363, HL.SW.v1.0.G045364, HL.SW.v1.0.G045388, HL.SW.v1.0.G045405, HL.SW.v1.0.G045418, HL.SW.v1.0.G045487, HL.SW.v1.0.G045491, HL.SW.v1.0.G045573, HL.SW.v1.0.G045596, HL.SW.v1.0.G045630, HL.SW.v1.0.G045633, HL.SW.v1.0.G045763, HL.SW.v1.0.G045790, HL.SW.v1.0.G045791, HL.SW.v1.0.G045829, HL.SW.v1.0.G045830, HL.SW.v1.0.G045854, HL.SW.v1.0.G045860,
HL.SW.v1.0.G045956, HL.SW.v1.0.G046039, HL.SW.v1.0.G046063, HL.SW.v1.0.G046091, HL.SW.v1.0.G046156, HL.SW.v1.0.G046182, HL.SW.v1.0.G046216, HL.SW.v1.0.G046260, HL.SW.v1.0.G046319, HL.SW.v1.0.G046441, HL.SW.v1.0.G046444, HL.SW.v1.0.G046459, HL.SW.v1.0.G046461, HL.SW.v1.0.G046471, HL.SW.v1.0.G046475, HL.SW.v1.0.G046493, HL.SW.v1.0.G046513, HL.SW.v1.0.G046531, HL.SW.v1.0.G046552, HL.SW.v1.0.G046555, HL.SW.v1.0.G046640, HL.SW.v1.0.G046674

Regulon: HL.SW.v1.0.G017874 targets
